One subsystem of AGORA2 Lactobacillus ruminis ERR2221165, a genome-scale metabolic model of Lactobacillus ruminis ERR2221165, version 2.01: 3 reactions and 2 genes.
Reactions are grouped by the subsystem they have in other AGORA2 strains.

1. Dimethylallyltranstransferase, EC 2.5.1.1
   Dimethylallyl diphosphate + Isopentenyl diphosphate => Geranyl diphosphate + Diphosphate  (cytoplasm)
   Genes: unknown genes and ERR2221165.contigs.RAST.CDS.1427

2. Geranyltranstransferase, EC 2.5.1.10
   Geranyl diphosphate + Isopentenyl diphosphate => Farnesyl diphosphate + Diphosphate  (cytoplasm)
   Genes: unknown gene and ERR2221165.contigs.RAST.CDS.1427 and unknown genes

3. Farnesyltranstransferase (Trans, Trans, Cis-Geranylgeranyl Diphosphate-Generating), EC 2.5.1.-
   Farnesyl diphosphate + Isopentenyl diphosphate => Diphosphate + trans,trans,cis-Geranylgeranyl diphosphate  (cytoplasm)
   Genes: ERR2221165.contigs.RAST.CDS.1450

Genes: ERR2221165.contigs.RAST.CDS.1427, ERR2221165.contigs.RAST.CDS.1450

Subsystem: Cholesterol metabolism